# Predicted complex ALPK1-CD1B-ITPRIP-PDIA3
Organism: Homo sapiens
Complex Portal accession: CPX-21646

Components:
1. CD1B (T-cell surface glycoprotein CD1b, UniProt P29016)
2. PDIA3 (Protein disulfide-isomerase A3, UniProt P30101)
3. ITPRIP (Inositol 1,4,5-trisphosphate receptor-interacting protein, UniProt Q8IWB1)
4. ALPK1 (Alpha-protein kinase 1, UniProt Q96QP1)

hu.MAP: huMAP3_07216.1
Evidence: machine learning method evidence used in automatic assertion (ECO:0008004)